L-threonine biosynthesis in Gimesia algae

Class: Amino-acid biosynthesis. Proteins placed by automatic annotation (unreviewed entries).

Sub-pathway: L-threonine from L-aspartate
Step 1 of 5: aspartate kinase (EC 2.7.2.4). Genes: lysC (Pan161_10280, A0A517V8T3), yclM (Pan161_17150, A0A517VAP2)
  L-aspartate + ATP = 4-phospho-L-aspartate + ADP [RHEA:23776]
Step 2 of 5: aspartate-semialdehyde dehydrogenase (EC 1.2.1.11). Genes: asd (Pan161_12150, A0A517V9B1)
  L-aspartate 4-semialdehyde + phosphate + NADP(+) = 4-phospho-L-aspartate + NADPH + H(+) [RHEA:24284]
Step 3 of 5: homoserine dehydrogenase (EC 1.1.1.3). Genes: hom (Pan161_30750, A0A517VEI4)
  L-homoserine + NADP(+) = L-aspartate 4-semialdehyde + NADPH + H(+) [RHEA:15761]
Step 5 of 5: threonine synthase (EC 4.2.3.1). Genes: thrC_3 (Pan161_61240, A0A517VN27)
  O-phospho-L-homoserine + H2O = L-threonine + phosphate [RHEA:10840]
